# Coenzyme metabolism > molybdenum cofactor biosynthesis > precursor Z biosynthesis > cyclic pyranopterin monophosphate synthase (CNX2)

Organism: Tripterygium wilfordii
Source: MapMan bin assignment (PLAZA 5.0)

Genes assigned to this bin (1):
- TWI73G0821

Identifier: 7.1.1.1
Parent bin: Coenzyme metabolism > molybdenum cofactor biosynthesis > precursor Z biosynthesis
